Porphyrin metabolism - Sporosarcina psychrophila
KEGG pathway spsy00860
Organism: Sporosarcina psychrophila (Prokaryotes > Bacteria > Bacilli > Sporosarcina)
The steps and any description are KEGG's general ones. This genome's genes are matched to them by orthology.
Class: Metabolism > Metabolism of cofactors and vitamins

Cobalamin biosynthesis, cobyrinate a,c-diamide => cobalamin (module M00122, complete in this genome)
(1) Cob(II)yrinate a,c diamide => Adenosyl cobyrinate a,c diamide. 2 ATP + 2 Cob(II)yrinate a,c diamide + [Reduced NADPH---hemoprotein reductase] <=> 2 Triphosphate + 2 Adenosyl cobyrinate a,c diamide + [Oxidized NADPH---hemoprotein reductase] (R12184, EC 2.5.1.17). Catalysed by cob(I)alamin adenosyltransferase: AZE41_19645.
(2) Adenosyl cobyrinate a,c diamide => Adenosyl cobyrinate hexaamide. Adenosyl cobyrinate a,c diamide + 4 L-Glutamine + 4 ATP + 4 H2O <=> Adenosyl cobyrinate hexaamide + 4 L-Glutamate + 4 Orthophosphate + 4 ADP (R05225, EC 6.3.5.10). Catalysed by adenosylcobyric acid synthase: AZE41_19665.
(3) Adenosyl cobyrinate hexaamide => Adenosyl cobinamide. ATP + Adenosyl cobyrinate hexaamide + (R)-1-Aminopropan-2-ol <=> ADP + Orthophosphate + Adenosyl cobinamide (R07302, EC 6.3.1.10). Catalysed by adenosylcobinamide-phosphate synthase: AZE41_19680.
(4) Adenosyl cobinamide => Adenosyl cobinamide phosphate. Adenosyl cobinamide + ATP <=> Adenosyl cobinamide phosphate + ADP (R05221, EC 2.7.1.156). Catalysed by adenosylcobinamide kinase / adenosylcobinamide-phosphate guanylyltransferase: AZE41_19670. Alternatively: Adenosyl cobinamide + GTP <=> Adenosyl cobinamide phosphate + GDP (R06558, EC 2.7.1.156). Catalysed by adenosylcobinamide kinase / adenosylcobinamide-phosphate guanylyltransferase: AZE41_19670.
  Alternative to steps 3-4: Adenosyl cobyrinate hexaamide => Adenosyl cobinamide phosphate. Adenosyl cobyrinate hexaamide + D-1-Aminopropan-2-ol O-phosphate + ATP <=> Adenosyl cobinamide phosphate + ADP + Orthophosphate (R06529, EC 6.3.1.10). Catalysed by adenosylcobinamide-phosphate synthase: AZE41_19680.
(5) Adenosyl cobinamide phosphate => Adenosine-GDP-cobinamide. Adenosyl cobinamide phosphate + GTP <=> Adenosine-GDP-cobinamide + Diphosphate (R05222, EC 2.7.7.62). Catalysed by adenosylcobinamide kinase / adenosylcobinamide-phosphate guanylyltransferase: AZE41_19670.
(6) New starting compound: Dimethylbenzimidazole => N1-(5-Phospho-alpha-D-ribosyl)-5,6-dimethylbenzimidazole. Nicotinate D-ribonucleotide + Dimethylbenzimidazole <=> Nicotinate + N1-(5-Phospho-alpha-D-ribosyl)-5,6-dimethylbenzimidazole + H+ (R04148, EC 2.4.2.21). Catalysed by nicotinate-nucleotide--dimethylbenzimidazole phosphoribosyltransferase: AZE41_14300.
(7) N1-(5-Phospho-alpha-D-ribosyl)-5,6-dimethylbenzimidazole => alpha-Ribazole. N1-(5-Phospho-alpha-D-ribosyl)-5,6-dimethylbenzimidazole + H2O <=> alpha-Ribazole + Orthophosphate (R04594, EC 3.1.3.73). Catalysed by alpha-ribazole phosphatase: AZE41_19655.
(8) Adenosine-GDP-cobinamide + alpha-Ribazole => Cobamide coenzyme. Cobamide coenzyme + GMP <=> Adenosine-GDP-cobinamide + alpha-Ribazole (R05223, EC 2.7.8.26). Catalysed by adenosylcobinamide-GDP ribazoletransferase: AZE41_19660.

Heme biosynthesis, bacteria, glutamyl-tRNA => coproporphyrin III => heme (module M00926, complete in this genome)
(1) L-Glutamyl-tRNA(Glu) => (S)-4-Amino-5-oxopentanoate. L-Glutamyl-tRNA(Glu) + NADPH + H+ <=> (S)-4-Amino-5-oxopentanoate + tRNA(Glu) + NADP+ (R04109, EC 1.2.1.70). Catalysed by glutamyl-tRNA reductase: AZE41_08555.
(2) (S)-4-Amino-5-oxopentanoate => 5-Aminolevulinate. 5-Aminolevulinate <=> (S)-4-Amino-5-oxopentanoate (R02272, EC 5.4.3.8). Catalysed by glutamate-1-semialdehyde 2,1-aminomutase: AZE41_03730, AZE41_08580.
(3) 5-Aminolevulinate => Porphobilinogen. 2 5-Aminolevulinate <=> Porphobilinogen + 2 H2O (R00036, EC 4.2.1.24). Catalysed by porphobilinogen synthase: AZE41_08575.
(4) Porphobilinogen => Hydroxymethylbilane. 4 Porphobilinogen + H2O <=> Hydroxymethylbilane + 4 Ammonia (R00084, EC 2.5.1.61). Catalysed by hydroxymethylbilane synthase: AZE41_08565.
(5) Hydroxymethylbilane => Uroporphyrinogen III. Hydroxymethylbilane <=> Uroporphyrinogen III + H2O (R03165, EC 4.2.1.75). Catalysed by uroporphyrinogen-III synthase: AZE41_08570.
(6) Uroporphyrinogen III => Coproporphyrinogen III. Uroporphyrinogen III <=> Coproporphyrinogen III + 4 CO2 (R03197, EC 4.1.1.37). Catalysed by uroporphyrinogen decarboxylase: AZE41_17415.
(7) Coproporphyrinogen III => Coproporphyrin III. Coproporphyrinogen III + 3 Oxygen <=> Coproporphyrin III + 3 Hydrogen peroxide (R04178, EC 1.3.3.15). Catalysed by protoporphyrinogen/coproporphyrinogen III oxidase: AZE41_17405.
(8) Coproporphyrin III => Fe-coproporphyrin III. Fe-coproporphyrin III + 2 H+ <=> Coproporphyrin III + Fe2+ (R11329, EC 4.99.1.9). Catalysed by protoporphyrin/coproporphyrin ferrochelatase: AZE41_17410.
(9) Fe-coproporphyrin III => Heme. Fe-coproporphyrin III + 2 Hydrogen peroxide <=> Heme + 2 CO2 + 4 H2O (R11522, EC 1.3.98.5). Catalysed by hydrogen peroxide-dependent heme synthase: AZE41_19750.

Siroheme biosynthesis, glutamyl-tRNA => siroheme (module M00846, complete in this genome)
(1) L-Glutamyl-tRNA(Glu) => (S)-4-Amino-5-oxopentanoate. Reaction R04109 (AZE41_08555), as in step 1 of module M00926.
(2) (S)-4-Amino-5-oxopentanoate => 5-Aminolevulinate. Reaction R02272 (AZE41_03730, AZE41_08580), as in step 2 of module M00926.
(3) 5-Aminolevulinate => Porphobilinogen. Reaction R00036 (AZE41_08575), as in step 3 of module M00926.
(4) Porphobilinogen => Hydroxymethylbilane. Reaction R00084 (AZE41_08565), as in step 4 of module M00926.
(5) Hydroxymethylbilane => Uroporphyrinogen III. Reaction R03165 (AZE41_08570), as in step 5 of module M00926.
(6) Uroporphyrinogen III => Precorrin 2. 2 S-Adenosyl-L-methionine + Uroporphyrinogen III <=> 2 S-Adenosyl-L-homocysteine + Precorrin 2 (R03194, EC 2.1.1.107). Catalysed by uroporphyrin-III C-methyltransferase: AZE41_10445.
(7) Precorrin 2 => Sirohydrochlorin. Precorrin 2 + NAD+ <=> Sirohydrochlorin + NADH + H+ (R03947, EC 1.3.1.76). Catalysed by precorrin-2 dehydrogenase: AZE41_10475.
(8) Sirohydrochlorin => Siroheme. Siroheme + 2 H+ <=> Fe2+ + Sirohydrochlorin (R02864, EC 4.99.1.4). Catalysed by sirohydrochlorin ferrochelatase: AZE41_10450.

Heme biosynthesis, plants and bacteria, glutamate => heme (module M00121, partly present)
(1) L-Glutamate => L-Glutamyl-tRNA(Glu). Reaction R05578. No gene is listed for this step.
(2) L-Glutamyl-tRNA(Glu) => (S)-4-Amino-5-oxopentanoate. Reaction R04109 (AZE41_08555), as in step 1 of module M00926.
(3) (S)-4-Amino-5-oxopentanoate => 5-Aminolevulinate. Reaction R02272 (AZE41_03730, AZE41_08580), as in step 2 of module M00926.
(4) 5-Aminolevulinate => Porphobilinogen. Reaction R00036 (AZE41_08575), as in step 3 of module M00926.
(5) Porphobilinogen => Hydroxymethylbilane. Reaction R00084 (AZE41_08565), as in step 4 of module M00926.
(6) Hydroxymethylbilane => Uroporphyrinogen III. Reaction R03165 (AZE41_08570), as in step 5 of module M00926.
(7) Uroporphyrinogen III => Coproporphyrinogen III. Reaction R03197 (AZE41_17415), as in step 6 of module M00926.
(8) Coproporphyrinogen III => Protoporphyrinogen IX. Coproporphyrinogen III + 2 S-Adenosyl-L-methionine <=> Protoporphyrinogen IX + 2 CO2 + 2 L-Methionine + 2 5'-Deoxyadenosine (R06895, EC 1.3.98.3). Catalysed by oxygen-independent coproporphyrinogen III oxidase: AZE41_03990, AZE41_09145.
(9) Protoporphyrinogen IX => Protoporphyrin. Protoporphyrinogen IX + 3 Oxygen <=> Protoporphyrin + 3 Hydrogen peroxide (R03222, EC 1.3.3.4). Catalysed by protoporphyrinogen/coproporphyrinogen III oxidase: AZE41_17405.
(10) Protoporphyrin => Heme. Protoporphyrin + Fe2+ <=> Heme + 2 H+ (R00310, EC 4.98.1.1). Catalysed by protoporphyrin/coproporphyrin ferrochelatase: AZE41_17410.

Further reactions
  Cob(I)yrinate a,c diamide => Adenosyl cobyrinate a,c diamide. Cob(I)yrinate a,c diamide + ATP <=> Adenosyl cobyrinate a,c diamide + Triphosphate (R05220, EC 2.5.1.17). Catalysed by cob(I)alamin adenosyltransferase: AZE41_19645.
  Uroporphyrinogen I => Coproporphyrinogen I. Uroporphyrinogen I <=> Coproporphyrinogen I + 4 CO2 (R04972, EC 4.1.1.37). Catalysed by uroporphyrinogen decarboxylase: AZE41_17415.
  Heme => Heme O. Heme + H2O + trans,trans-Farnesyl diphosphate <=> Heme O + Diphosphate (R07411, EC 2.5.1.141). Catalysed by heme o synthase: AZE41_10505, AZE41_16215.
  Heme O => Heme A. Heme O + H2O + 2 Acceptor <=> Heme A + 2 Reduced acceptor (R07412, EC 1.17.99.9). Catalysed by heme a synthase: AZE41_16220.
  Heme => 5-Oxo-delta-bilirubin + Fe2+. Heme + 5 Reduced acceptor + 4 Oxygen <=> 5-Oxo-delta-bilirubin + Fe2+ + Formaldehyde + 5 Acceptor + 4 H2O (R10468, EC 1.14.99.48). Catalysed by heme oxygenase (staphylobilin-producing): AZE41_20890.
  Cob(I)alamin => Cobamide coenzyme. ATP + Cob(I)alamin <=> Triphosphate + Cobamide coenzyme (R01492, EC 2.5.1.17). Catalysed by cob(I)alamin adenosyltransferase: AZE41_19645.
  L-Threonine O-3-phosphate => D-1-Aminopropan-2-ol O-phosphate. L-Threonine O-3-phosphate <=> D-1-Aminopropan-2-ol O-phosphate + CO2 (R06530, EC 4.1.1.81). Catalysed by threonine-phosphate decarboxylase: AZE41_19675.
  Cobinamide => Adenosyl cobinamide. ATP + Cobinamide <=> Triphosphate + Adenosyl cobinamide (R07268, EC 2.5.1.17). Catalysed by cob(I)alamin adenosyltransferase: AZE41_19645.

Modules complete in this genome
  Cobalamin biosynthesis, cobyrinate a,c-diamide => cobalamin (M00122)
  Siroheme biosynthesis, glutamyl-tRNA => siroheme (M00846)
  Heme biosynthesis, bacteria, glutamyl-tRNA => coproporphyrin III => heme (M00926)
